Lipids in Deinococcus proteolyticus MRP
Subsystem of EMBL GEMs Deinococcus proteolyticus MRP, a genome-scale metabolic model of Deinococcus proteolyticus MRP. It holds 6 reactions and 4 genes.
The model file names no subsystems; reactions are grouped by the subsystem or pathway that their identifiers have in BiGG, VMH, KEGG or MetaCyc, so a group may be only a fragment of its pathway.

1. Acetyl CoA C acyltransferase  decanoyl CoA, EC 2.3.1.16
   Acetyl-CoA + Decanoyl CoA <=> 3-Oxododecanoyl-CoA + CoA  (cytosol)
   Genes: WP_013614238.1

2. Acetyl CoA C acyltransferase  dodecanoyl CoA
   Acetyl-CoA + Dodecanoyl CoA n C120CoA <=> 3-Oxotetradecanoyl-CoA + CoA  (cytosol)
   Genes: WP_013614238.1

3. Acyl CoA dehydrogenase  2 methylbutnoyl CoA, EC 1.3.99.2
   O2 + 2 2-Methylbutanoyl-CoA => 2 H2O + 2 Trans-2-Methylbut-2-enoyl-CoA  (cytosol)
   Genes: WP_013614872.1

4. Acyl CoA dehydrogenase  decanoyl CoA, EC 1.1.1, 1.3.99.3
   NAD+ + Decanoyl CoA <=> Trans-Dec-2-enoyl-CoA + H+ + NADH  (cytosol)
   Genes: WP_013615196.1

5. Acyl CoA dehydrogenase  dodecanoyl CoA
   NAD+ + Dodecanoyl CoA n C120CoA <=> H+ + NADH + Trans Dodec 2 enoyl CoA  (cytosol)
   Genes: WP_013615196.1

6. 3 hydroxyacyl CoA dehydrogenase
   NAD+ + 3-Hydroxy-2-methylpropanoate => H+ + NADH + S Methylmalonate semialdehyde  (cytosol)
   Genes: WP_013614236.1